Acetyl-CoA biosynthesis in Bifidobacterium tissieri

Class: Metabolic intermediate biosynthesis. Proteins placed by automatic annotation (unreviewed entries).

Sub-pathway: acetyl-CoA from acetate
Step 1 of 2: acetate kinase (EC 2.7.2.1). Genes: ackA (BTIS_2044, A0A261F8I0)
  acetate + ATP = acetyl phosphate + ADP [RHEA:11352]
